Gut microbiome atlas model msp_0889: D-Alanine metabolism
Organism: unclassified Phascolarctobacterium (metagenomic species pangenome msp_0889)
3 reactions.
The model file names no subsystems; reactions are grouped by the subsystem or pathway that their identifiers have in BiGG, VMH, KEGG or MetaCyc, so a group may be only a fragment of its pathway.

- L-Alanine <-> D-Alanine in the cytosol. L-Alanine racemase (EC 5.1.1.1), no gene assigned.
- 2-Oxoglutarate + D-Alanine <-> Pyruvate + D-Glutamate in the cytosol. D-Alanine:2-oxoglutarate aminotransferase (EC 2.6.1.21), no gene assigned.
- ATP + 2 D-Alanine -> ADP + Phosphate + H+ + Ala-Ala in the cytosol. D-AlanineD-Alanine ligase (ADP-forming) (EC 6.3.2.4), no gene assigned.